Organism: Miscanthus sinensis
Source: MapMan bin assignment (PLAZA 5.0)

Genes assigned to this bin (4):
Misin19G178200, MisinT470400, Misin07G082300, Misin08G079400

MapMan bin: Phytohormone action > ethylene > perception and signal transduction > EIN3-substrate-adaptor of SCF ubiquitin protein ligase complex (EBF)
Identifier: 11.5.2.9
Parent bin: Phytohormone action > ethylene > perception and signal transduction
